# Biosynthesis of various antibiotics - Saccharibacillus brassicae
KEGG pathway saca00998
Organism: Saccharibacillus brassicae (Prokaryotes > Bacteria > Bacilli > Saccharibacillus)
Projected from a reference pathway through KEGG orthologs, so not all of it need apply to this organism.
Class: Metabolism > Biosynthesis of other secondary metabolites

Reactions:
* Anthraniloyl-CoA => 2-Methylquinolin-4-ol. Anthraniloyl-CoA + 2 Malonyl-CoA <=> 2-Methylquinolin-4-ol + 3 CO2 + 3 CoA (R12049, EC 2.3.1.-). Catalysed by acyl carrier protein: acpP (FFV09_19385).
* O-Phospho-L-serine => N-[(2S)-2-Amino-2-carboxyethyl]-L-glutamate. O-Phospho-L-serine + L-Glutamate <=> N-[(2S)-2-Amino-2-carboxyethyl]-L-glutamate + Orthophosphate (R11705, EC 2.5.1.140). Catalysed by N-(2-amino-2-carboxyethyl)-L-glutamate synthase: sbnA (FFV09_03660).
* N-[(2S)-2-Amino-2-carboxyethyl]-L-glutamate => L-2,3-Diaminopropanoate. N-[(2S)-2-Amino-2-carboxyethyl]-L-glutamate + NAD+ + H2O <=> 2-Oxoglutarate + L-2,3-Diaminopropanoate + NADH + H+ (R11655, EC 1.5.1.51). Catalysed by N-[(2S)-2-amino-2-carboxyethyl]-L-glutamate dehydrogenase: sbnB (FFV09_03655).
